Organism: Callithrix jacchus

Ligands in cell-cell communication lists:
- SEMA4B: listed by ConnectomeDB2025; inferred from the human pair; PMID 17213806

Receptor: DCBLD2